EMBL GEMs Tetrasphaera elongata Lp2: Histidine metabolism
Organism: Tetrasphaera elongata Lp2
16 reactions and 17 genes.
The model file names no subsystems; reactions are grouped by the subsystem or pathway that their identifiers have in BiGG, VMH, KEGG or MetaCyc, so a group may be only a fragment of its pathway.

reaction | equation | compartment | EC | gene rule | PMID
Allantoate amidinohydrolase  reversible | Allantoate + H2O <=> (-)-Ureidoglycolate + Urea | cytosol | 3.5.3.4 | WP_010849505.1 | -
Phosphoribosylpyrophosphate synthetase | ATP + Alpha-D-Ribose 5-phosphate <=> AMP + H+ + 5-Phospho-alpha-D-ribose 1-diphosphate | cytosol | 2.7.6.1 | WP_010850215.1 or WP_010851212.1 | -
ATP phosphoribosyltransferase | ATP + 5-Phospho-alpha-D-ribose 1-diphosphate => Diphosphate + 1-(5-Phosphoribosyl)-ATP | cytosol | 2.4.2.17 | WP_010851086.1 | -
Phosphoribosyl-ATP pyrophosphatase | H2O + 1-(5-Phosphoribosyl)-ATP => H+ + Diphosphate + 1-(5-Phosphoribosyl)-AMP | cytosol | 3.6.1.31 | WP_040751398.1 | -
Phosphoribosyl-AMP cyclohydrolase | H2O + 1-(5-Phosphoribosyl)-AMP => 1-(5-Phosphoribosyl)-5-[(5-phosphoribosylamino)methylideneamino]imidazole-4-carboxamide | cytosol | 3.5.4.19 | WP_084311011.1 | -
1-(5-phosphoribosyl)-5-[(5-phosphoribosylamino)methylideneamino)imidazole-4-carboxamide isomerase | 1-(5-Phosphoribosyl)-5-[(5-phosphoribosylamino)methylideneamino]imidazole-4-carboxamide <=> 5-[(5-phospho-1-deoxyribulos-1-ylamino)methylideneamino]-1-(5-phosphoribosyl)imidazole-4-carboxamide | cytosol | 5.3.1.16 | WP_010851460.1 | -
Imidazole-glycerol-3-phosphate synthase | L-Glutamine + 5-[(5-phospho-1-deoxyribulos-1-ylamino)methylideneamino]-1-(5-phosphoribosyl)imidazole-4-carboxamide => 5-Amino-1-(5-Phospho-D-ribosyl)imidazole-4-carboxamide + D-erythro-1-(Imidazol-4-yl)glycerol 3-phosphate + L-Glutamate + H+ | cytosol | 4.1.3.- | WP_010851089.1 | -
Imidazoleglycerol-phosphate dehydratase | D-erythro-1-(Imidazol-4-yl)glycerol 3-phosphate => H2O + 3-(Imidazol-4-yl)-2-oxopropyl phosphate | cytosol | 4.2.1.19 | WP_010851463.1 | -
Histidinol-phosphate transaminase | L-Glutamate + 3-(Imidazol-4-yl)-2-oxopropyl phosphate => 2-Oxoglutarate + L-Histidinol phosphate | cytosol | 2.6.1.9 | WP_010849161.1 or WP_010851464.1 | -
Histidinol-phosphatase | H2O + L-Histidinol phosphate => L-Histidinol + Phosphate | cytosol | 3.1.3.15 | WP_040753912.1 | -
Histidinol dehydrogenase | H2O + L-Histidinol + 2 Nicotinamide adenine dinucleotide => 3 H+ + L-Histidine + 2 Nicotinamide adenine dinucleotide - reduced | cytosol | 1.1.1.23 | WP_010851465.1 | -
Histidase r | L-Histidine => Ammonium + Urocanate | cytosol | 4.3.1.3 | WP_010849499.1 | -
Urocanase | H2O + Urocanate => 4-Imidazolone-5-propanoate | cytosol | 4.2.1.49 | WP_010849500.1 | -
Imidazolonepropionase | H2O + 4-Imidazolone-5-propanoate => H+ + N-Formimidoyl-L-glutamate | cytosol | 3.5.2.7 | WP_010849507.1 | -
FORGLUIH | 2 H+ + H2O + N-Formimidoyl-L-glutamate => Ammonia + N-Formyl-L-glutamate | cytosol | 3.5.3.13 | WP_010849506.1 | -
N-Formyl-L-glutamate amidohydrolase | H2O + N-Formyl-L-glutamate => Formate + L-Glutamate + 2 H+ | cytosol | 3.5.1.68 | - | -

Genes: WP_010849505.1, WP_010851086.1, WP_010849506.1, WP_010849499.1, WP_010851465.1, WP_040753912.1, WP_010849161.1, WP_010851464.1, WP_010851089.1, WP_010851463.1, WP_010849507.1, WP_084311011.1, WP_040751398.1, WP_010851460.1, WP_010850215.1, WP_010851212.1, WP_010849500.1